Organism: Rhinocladiella mackenziei CBS 650.93. Proteins placed by automatic annotation (unreviewed entries).

Other members. Genes: Z518_03995 (A0A0D2ISE2)

Pathway: L-alanine degradation via transaminase pathway (amino-acid degradation) in Rhinocladiella mackenziei CBS 650.93.
